AGORA2 Weissella paramesenteroides ATCC 33313: Peptide metabolism
Organism: Weissella paramesenteroides ATCC 33313
18 reactions and 3 genes.

1. Hydrolysis of L-alanyl-L-aspartate (ALAASP1c), EC 3.4.11.23
   L-alanyl-L-aspartate + H2O ⇌ L-alanine + L-aspartate  (cytosol)
   Genes: 585506.3.peg.224 or (585506.3.peg.625 and 585506.3.peg.64)

2. Hydrolysis of L-alanyl-L-glutamine (ALAGLN1c), EC 3.4.11.23
   L-alanyl-L-glutamine + H2O ⇌ L-alanine + L-glutamine  (cytosol)
   Genes: 585506.3.peg.224 or (585506.3.peg.625 and 585506.3.peg.64)

3. Hydrolysis of L-alanyl-L-glutamate (ALAGLU1c), EC 3.4.11.23
   L-alanyl-L-glutamate + H2O ⇌ L-alanine + L-glutamate  (cytosol)
   Genes: 585506.3.peg.224 or (585506.3.peg.625 and 585506.3.peg.64)

4. Hydrolysis of L-alanylglycine (ALAGLY1c), EC 3.4.11.23
   L-alanylglycine + H2O ⇌ L-alanine + Glycine  (cytosol)
   Genes: 585506.3.peg.224 or (585506.3.peg.625 and 585506.3.peg.64)

5. Hydrolysis of L-alanyl-L-histidine (ALAHIS1c), EC 3.4.11.23
   L-alanyl-L-histidine + H2O ⇌ L-alanine + L-histidine  (cytosol)
   Genes: 585506.3.peg.224 or (585506.3.peg.625 and 585506.3.peg.64)

6. Hydrolysis of L-alanyl-L-leucine (ALALEU1c), EC 3.4.11.23
   L-alanyl-L-leucine + H2O ⇌ L-alanine + L-leucine  (cytosol)
   Genes: 585506.3.peg.224 or (585506.3.peg.625 and 585506.3.peg.64)

7. Hydrolysis of L-alanyl-L-threonine (ALATHR1c), EC 3.4.11.23
   L-alanyl-L-threonine + H2O ⇌ L-alanine + L-threonine  (cytosol)
   Genes: 585506.3.peg.224 or (585506.3.peg.625 and 585506.3.peg.64)

8. Hydrolysis of L-methionyl-L-alanine (METALA1c), EC 3.4.11.23
   H2O + L-methionyl-L-alanine ⇌ L-alanine + L-methionine  (cytosol)
   Genes: 585506.3.peg.224 or (585506.3.peg.625 and 585506.3.peg.64)

9. Hydrolysis of Glycyl-L-methionine (GLYMET1c), EC 3.4.11.23
   Glycyl-L-methionine + H2O ⇌ Glycine + L-methionine  (cytosol)
   Genes: 585506.3.peg.224 or (585506.3.peg.625 and 585506.3.peg.64)

10. Hydrolysis of Glycyl-L-asparagine (GLYASN1c), EC 3.4.11.23
   Glycyl-L-asparagine + H2O ⇌ L-asparagine + Glycine  (cytosol)
   Genes: 585506.3.peg.224 or (585506.3.peg.625 and 585506.3.peg.64)

11. Hydrolysis of Glycyl-L-aspartate (GLYASP1c), EC 3.4.11.23
   Glycyl-L-aspartate + H2O ⇌ L-aspartate + Glycine  (cytosol)
   Genes: 585506.3.peg.224 or (585506.3.peg.625 and 585506.3.peg.64)

12. Hydrolysis of Glycyl-L-glutamine (GLYGLN1c), EC 3.4.11.23
   Glycyl-L-glutamine + H2O ⇌ L-glutamine + Glycine  (cytosol)
   Genes: 585506.3.peg.224 or (585506.3.peg.625 and 585506.3.peg.64)

13. Hydrolysis of Glycyl-L-glutamate (GLYGLU1c), EC 3.4.11.23
   Glycyl-L-glutamate + H2O ⇌ L-glutamate + Glycine  (cytosol)
   Genes: 585506.3.peg.224 or (585506.3.peg.625 and 585506.3.peg.64)

14. Hydrolysis of Glycylleucine (GLYLEUHYDROc), EC 3.4.11.2
   Glycylleucine + H2O ⇌ Glycine + L-leucine  (cytosol)
   Genes: 585506.3.peg.224 or (585506.3.peg.625 and 585506.3.peg.64)

15. Hydrolysis of Glycylphenylalanine (GLYPHEHYc), EC 3.4.11.2
   Glycylphenylalanine + H2O ⇌ Glycine + L-phenylalanine  (cytosol)
   Genes: 585506.3.peg.224 or (585506.3.peg.625 and 585506.3.peg.64)

16. Hydrolysis of Prolylglycine (GLYPROPRO1c), EC 3.4.13.18
   Glycylproline + H2O ⇌ Glycine + L-proline  (cytosol)
   Genes: 585506.3.peg.224 or (585506.3.peg.625 and 585506.3.peg.64)

17. Hydrolysis of Glycyl-L-tyrosine (GLYTYR1c), EC 3.4.11.23
   Glycyl-L-tyrosine + H2O ⇌ Glycine + L-tyrosine  (cytosol)
   Genes: 585506.3.peg.224 or (585506.3.peg.625 and 585506.3.peg.64)

18. Gly-Cys aminopeptidase (AMPTASEGC)
   Gly-Cys + H2O → L-cysteine + Glycine  (cytosol)
   Genes: 585506.3.peg.224 or (585506.3.peg.625 and 585506.3.peg.64)

Genes: 585506.3.peg.224, 585506.3.peg.625, 585506.3.peg.64